Pathway: Teichoic acid biosynthesis - Mycobacterium antarcticum
KEGG pathway myq00552
Organism: Mycobacterium antarcticum (Prokaryotes > Bacteria > Actinomycetota > Mycolicibacterium)
Derived from the reference map by orthology, which does not show that the pathway is active here.
Only part of this genome's gene assignments is listed here.
Class: Metabolism > Glycan biosynthesis and metabolism

Reactions
* di-trans,poly-cis-Undecaprenyl diphosphate => di-trans,poly-cis-Undecaprenyl phosphate. di-trans,poly-cis-Undecaprenyl diphosphate + H2O <=> di-trans,poly-cis-Undecaprenyl phosphate + Orthophosphate (R05627, EC 3.6.1.27). Catalysed by undecaprenyl-diphosphatase: uppP (TUM20985_22830).
* UDP-N-acetyl-D-glucosamine + di-trans,poly-cis-Undecaprenyl phosphate => N-Acetyl-alpha-D-glucosaminyl-diphospho-ditrans,octacis-undecaprenol. UDP-N-acetyl-D-glucosamine + di-trans,poly-cis-Undecaprenyl phosphate <=> N-Acetyl-alpha-D-glucosaminyl-diphospho-ditrans,octacis-undecaprenol + UMP (R12859, EC 2.7.8.33). Catalysed by UDP-GlcNAc:undecaprenyl-phosphate/decaprenyl-phosphate GlcNAc-1-phosphate transferase: wecA (TUM20985_15040).
